# RNA biosynthesis > organelle machinery > RNA polymerase activities > plastid-encoded RNA polymerase (PEP) complex > essential co-factor components > component PAP2/TAC2

Organism: Pisum sativum
Source: MapMan bin assignment (PLAZA 5.0)

Genes assigned to this bin (1):
- Psat4g055880

Identifier: 15.6.1.2.2.2
Parent bin: RNA biosynthesis > organelle machinery > RNA polymerase activities > plastid-encoded RNA polymerase (PEP) complex > essential co-factor components
